Regulon: orange1.1g038233m.g targets
Species: Citrus sinensis
Database: PlantRegMap
Method: promoter scan with the factor's binding motif, no further support

Genes with the motif in their promoter (331):
orange1.1g000127m.g, orange1.1g000602m.g, orange1.1g000624m.g, orange1.1g000928m.g, orange1.1g001177m.g, orange1.1g001279m.g, orange1.1g001281m.g, orange1.1g001450m.g, orange1.1g001572m.g, orange1.1g001725m.g, orange1.1g001807m.g, orange1.1g002059m.g, orange1.1g002071m.g, orange1.1g002078m.g, orange1.1g002141m.g, orange1.1g002505m.g, orange1.1g002625m.g, orange1.1g002731m.g, orange1.1g002795m.g, orange1.1g002835m.g, orange1.1g003025m.g, orange1.1g003052m.g, orange1.1g003088m.g, orange1.1g003203m.g, orange1.1g003246m.g,
orange1.1g003274m.g, orange1.1g003288m.g, orange1.1g003362m.g, orange1.1g003622m.g, orange1.1g003638m.g, orange1.1g004211m.g, orange1.1g004496m.g, orange1.1g004839m.g, orange1.1g004849m.g, orange1.1g004862m.g, orange1.1g005071m.g, orange1.1g005300m.g, orange1.1g005470m.g, orange1.1g006092m.g, orange1.1g006103m.g, orange1.1g006282m.g, orange1.1g006333m.g, orange1.1g006793m.g, orange1.1g006929m.g, orange1.1g006932m.g, orange1.1g007093m.g, orange1.1g007182m.g, orange1.1g007397m.g, orange1.1g007518m.g, orange1.1g007535m.g,
orange1.1g007558m.g, orange1.1g007849m.g, orange1.1g007881m.g, orange1.1g008078m.g, orange1.1g008214m.g, orange1.1g008225m.g, orange1.1g008280m.g, orange1.1g008301m.g, orange1.1g008441m.g, orange1.1g008550m.g, orange1.1g008837m.g, orange1.1g008849m.g, orange1.1g009022m.g, orange1.1g009634m.g, orange1.1g009828m.g, orange1.1g009933m.g, orange1.1g009956m.g, orange1.1g009997m.g, orange1.1g010020m.g, orange1.1g010060m.g, orange1.1g010092m.g, orange1.1g010417m.g, orange1.1g010432m.g, orange1.1g011045m.g, orange1.1g011127m.g,
orange1.1g011642m.g, orange1.1g011818m.g, orange1.1g012037m.g, orange1.1g012231m.g, orange1.1g012349m.g, orange1.1g012714m.g, orange1.1g012821m.g, orange1.1g012833m.g, orange1.1g013255m.g, orange1.1g013396m.g, orange1.1g013560m.g, orange1.1g013591m.g, orange1.1g013629m.g, orange1.1g013940m.g, orange1.1g013951m.g, orange1.1g014116m.g, orange1.1g014177m.g, orange1.1g014267m.g, orange1.1g014268m.g, orange1.1g014308m.g, orange1.1g014367m.g, orange1.1g014728m.g, orange1.1g014800m.g, orange1.1g014897m.g, orange1.1g015907m.g,
orange1.1g015909m.g, orange1.1g016323m.g, orange1.1g016387m.g, orange1.1g016527m.g, orange1.1g016536m.g, orange1.1g016585m.g, orange1.1g016591m.g, orange1.1g016631m.g, orange1.1g016729m.g, orange1.1g016920m.g, orange1.1g017024m.g, orange1.1g017052m.g, orange1.1g017142m.g, orange1.1g017370m.g, orange1.1g017500m.g, orange1.1g017568m.g, orange1.1g017756m.g, orange1.1g017825m.g, orange1.1g018265m.g, orange1.1g018375m.g, orange1.1g018470m.g, orange1.1g018496m.g, orange1.1g018517m.g, orange1.1g019027m.g, orange1.1g019324m.g,
orange1.1g019366m.g, orange1.1g019381m.g, orange1.1g019533m.g, orange1.1g019630m.g, orange1.1g019650m.g, orange1.1g020268m.g, orange1.1g020373m.g, orange1.1g020410m.g, orange1.1g020448m.g, orange1.1g020613m.g, orange1.1g020995m.g, orange1.1g021051m.g, orange1.1g021309m.g, orange1.1g021703m.g, orange1.1g021778m.g, orange1.1g022285m.g, orange1.1g022352m.g, orange1.1g022406m.g, orange1.1g022600m.g, orange1.1g022663m.g, orange1.1g022743m.g, orange1.1g023736m.g, orange1.1g024535m.g, orange1.1g024547m.g, orange1.1g024563m.g,
orange1.1g024737m.g, orange1.1g024745m.g, orange1.1g024993m.g, orange1.1g025048m.g, orange1.1g025126m.g, orange1.1g025261m.g, orange1.1g025290m.g, orange1.1g025573m.g, orange1.1g025594m.g, orange1.1g025698m.g, orange1.1g025826m.g, orange1.1g026036m.g, orange1.1g026575m.g, orange1.1g026646m.g, orange1.1g027012m.g, orange1.1g027061m.g, orange1.1g027093m.g, orange1.1g027099m.g, orange1.1g027259m.g, orange1.1g027682m.g, orange1.1g027743m.g, orange1.1g027762m.g, orange1.1g028009m.g, orange1.1g028272m.g, orange1.1g028509m.g,
orange1.1g028574m.g, orange1.1g028635m.g, orange1.1g028810m.g, orange1.1g029103m.g, orange1.1g029257m.g, orange1.1g029591m.g, orange1.1g029883m.g, orange1.1g030344m.g, orange1.1g030350m.g, orange1.1g030468m.g, orange1.1g030824m.g, orange1.1g030939m.g, orange1.1g030994m.g, orange1.1g031225m.g, orange1.1g031523m.g, orange1.1g031677m.g, orange1.1g031773m.g, orange1.1g032324m.g, orange1.1g032343m.g, orange1.1g032476m.g, orange1.1g032881m.g, orange1.1g032980m.g, orange1.1g033183m.g, orange1.1g033214m.g, orange1.1g033277m.g,
orange1.1g033318m.g, orange1.1g033401m.g, orange1.1g033775m.g, orange1.1g033796m.g, orange1.1g033901m.g, orange1.1g033902m.g, orange1.1g034747m.g, orange1.1g034815m.g, orange1.1g035051m.g, orange1.1g035222m.g, orange1.1g035322m.g, orange1.1g035536m.g, orange1.1g035581m.g, orange1.1g035778m.g, orange1.1g035798m.g, orange1.1g035964m.g, orange1.1g036138m.g, orange1.1g036182m.g, orange1.1g036197m.g, orange1.1g036298m.g, orange1.1g036338m.g, orange1.1g036579m.g, orange1.1g036865m.g, orange1.1g037087m.g, orange1.1g037207m.g,
orange1.1g037490m.g, orange1.1g037574m.g, orange1.1g037673m.g, orange1.1g037930m.g, orange1.1g038013m.g, orange1.1g038143m.g, orange1.1g038325m.g, orange1.1g038378m.g, orange1.1g038445m.g, orange1.1g038558m.g, orange1.1g038560m.g, orange1.1g038788m.g, orange1.1g038899m.g, orange1.1g039079m.g, orange1.1g039409m.g, orange1.1g039424m.g, orange1.1g039456m.g, orange1.1g039509m.g, orange1.1g039538m.g, orange1.1g039658m.g, orange1.1g039734m.g, orange1.1g039769m.g, orange1.1g040009m.g, orange1.1g040413m.g, orange1.1g040456m.g,
orange1.1g040502m.g, orange1.1g040683m.g, orange1.1g040711m.g, orange1.1g040729m.g, orange1.1g041004m.g, orange1.1g041038m.g, orange1.1g041094m.g, orange1.1g041268m.g, orange1.1g041361m.g, orange1.1g041609m.g, orange1.1g041635m.g, orange1.1g041747m.g, orange1.1g041755m.g, orange1.1g041767m.g, orange1.1g041908m.g, orange1.1g041922m.g, orange1.1g041936m.g, orange1.1g041967m.g, orange1.1g042002m.g, orange1.1g042059m.g, orange1.1g042131m.g, orange1.1g042145m.g, orange1.1g042164m.g, orange1.1g042225m.g, orange1.1g042455m.g,
orange1.1g042936m.g, orange1.1g043078m.g, orange1.1g043381m.g, orange1.1g043506m.g, orange1.1g043544m.g, orange1.1g043582m.g, orange1.1g043609m.g, orange1.1g043610m.g, orange1.1g043637m.g, orange1.1g043770m.g, orange1.1g043802m.g, orange1.1g043882m.g, orange1.1g043901m.g, orange1.1g044009m.g, orange1.1g044217m.g, orange1.1g044248m.g, orange1.1g044288m.g, orange1.1g044304m.g, orange1.1g044593m.g, orange1.1g044617m.g, orange1.1g044886m.g, orange1.1g044919m.g, orange1.1g045076m.g, orange1.1g045136m.g, orange1.1g045213m.g,
orange1.1g045301m.g, orange1.1g045340m.g, orange1.1g045382m.g, orange1.1g045430m.g, orange1.1g045609m.g, orange1.1g045708m.g, orange1.1g045812m.g, orange1.1g046166m.g, orange1.1g046297m.g, orange1.1g046532m.g, orange1.1g046606m.g, orange1.1g046610m.g, orange1.1g046658m.g, orange1.1g046882m.g, orange1.1g047046m.g, orange1.1g047159m.g, orange1.1g047186m.g, orange1.1g047530m.g, orange1.1g047548m.g, orange1.1g047551m.g, orange1.1g047588m.g, orange1.1g047597m.g, orange1.1g047782m.g, orange1.1g047911m.g, orange1.1g047971m.g,
orange1.1g048056m.g, orange1.1g048096m.g, orange1.1g048208m.g, orange1.1g048214m.g, orange1.1g048603m.g, orange1.1g048775m.g
